Organism: Brevibacterium casei. Proteins placed by automatic annotation (unreviewed entries).

Sub-pathway: isopentenyl diphosphate from 1-deoxy-D-xylulose 5-phosphate
Step 3 of 6: 4-(cytidine 5'-diphospho)-2-C-methyl-D-erythritol kinase (EC 2.7.1.148). Genes: ispE (I6H47_16430, A0A7T3ZYZ5)
  4-CDP-2-C-methyl-D-erythritol + ATP = 4-CDP-2-C-methyl-D-erythritol 2-phosphate + ADP + H(+) [RHEA:18437]
Step 4 of 6: 2-C-methyl-D-erythritol 2,4-cyclodiphosphate synthase (EC 4.6.1.12). Genes: ispF (I6H47_00640, A0A7T3ZZH0)
  4-CDP-2-C-methyl-D-erythritol 2-phosphate = 2-C-methyl-D-erythritol 2,4-cyclic diphosphate + CMP [RHEA:23864]
Step 5 of 6: (E)-4-hydroxy-3-methylbut-2-enyl-diphosphate synthase (flavodoxin) (EC 1.17.7.3). Genes: ispG (I6H47_14705, A0A7T3ZYG8)
  (2E)-4-hydroxy-3-methylbut-2-enyl diphosphate + oxidized [flavodoxin] + H2O + 2 H(+) = 2-C-methyl-D-erythritol 2,4-cyclic diphosphate + reduced [flavodoxin] [RHEA:43604]
Step 6 of 6: 4-hydroxy-3-methylbut-2-enyl diphosphate reductase (EC 1.17.7.4). Genes: ispH (I6H47_10135, A0A7T4A2E6)
  isopentenyl diphosphate + 2 oxidized [2Fe-2S]-[ferredoxin] + H2O = (2E)-4-hydroxy-3-methylbut-2-enyl diphosphate + 2 reduced [2Fe-2S]-[ferredoxin] + 2 H(+) [RHEA:24488]
  dimethylallyl diphosphate + 2 oxidized [2Fe-2S]-[ferredoxin] + H2O = (2E)-4-hydroxy-3-methylbut-2-enyl diphosphate + 2 reduced [2Fe-2S]-[ferredoxin] + 2 H(+) [RHEA:24825]

Pathway: isopentenyl diphosphate biosynthesis via DXP pathway (isoprenoid biosynthesis) in Brevibacterium casei.
